A KEGG organism pathway
Organism: Papilio machaon (common yellow swallowtail) (Eukaryotes > Animals > Insects > Lepidoptera)
Derived from the reference map by orthology, which does not show that the pathway is active here.

## Interactions and regulation (reference wiring, genes placed by orthology)
- BGRP1 group (BGRP1, 106710441 [GNBP3], 106710443 [GNBP3], 106710451 [GNBP3]) activates 106709399 [MODSP]/106710425 [MODSP].
- 106707420 [PGRP] group (106707420 [PGRP], 106719074 [PGRP], 106720100 [PGRP], 106720240 [PGRP]) activates 106709399 [MODSP]/106710425 [MODSP].
- 106707420 [PGRP] group binds BGRP2.
- BGRP2 activates 106709399 [MODSP]/106710425 [MODSP].
- spz5/spz/106717877 [SPZ] activates 18w group (18w, Tollo, Toll-6, 106711529 [TL], 106711530 [TL], 106711538 [TL], 106711545 [TL], 106718123 [TL]).
- 18w group activates Myd88.
- 106720650 [IRAK4] binds Myd88 and pll.
- pll activates cact by phosphorylation.
- cact binds Dorsal.
- Duox activates Hydrogen peroxide.
- lic activates P38mapk by phosphorylation.
- P38mapk activates Atf-2 by phosphorylation.
- eff binds Uev1A and Diap2.
- Uev1A binds Ubc13.
- Diap2 binds Ubc13.
- Diap2 binds imd and Dredd (ubiquitination).
- Dredd activates imd.
- Dredd binds 106714892 [FADD].
- imd activates Tak1.
- Tak1 activates hep by phosphorylation.
- Tak1 binds Tab2.
- hep activates bsk by phosphorylation.
- 106714892 [FADD] binds imd.
- pirk inhibits 106717106 [PGRP-LC] and imd.
- 106717106 [PGRP-LC] activates imd.
- IKKbeta activates Rel by phosphorylation.
- casp inhibits Rel.
- Rel activates 106714541 [PGRP-LB] group (106714541 [PGRP-LB], 106714542 [PGRP-LB], 106714563 [PGRP-LB], 106714567 [PGRP-LB]) and pirk.

## Genes
- 106710441: beta-1,3-glucan-binding protein-like [K20692]
- 106710443: beta-1,3-glucan-binding protein-like [K20692]
- BGRP1 (106710450): beta-1,3-glucan-binding protein-like [K20692]
- 106710451: beta-1,3-glucan-binding protein-like [K20692]
- BGRP2 (106710449): beta-1,3-glucan-binding protein-like [K20697]
- 106707420: peptidoglycan-recognition protein LB-like [K01446]
- 106719074: peptidoglycan-recognition protein LB-like [K01446]
- 106720100: peptidoglycan recognition protein-like [K01446]
- 106720240: peptidoglycan recognition protein-like [K01446]
- 106709399: uncharacterized protein LOC106709399 [K20674; EC 3.4.21.-]
- 106710425: uncharacterized protein LOC106710425 [K20674; EC 3.4.21.-]
- 106710529: trypsin-1-like [K20671; EC 3.4.21.-]
- spz5 (106710958): uncharacterized protein LOC106710958 [K20694]
- 106717877: uncharacterized protein LOC106717877 [K20694]
- spz (106717883): protein spaetzle-like isoform X1 [K20694]
- 106711529: slit homolog 3 protein-like [K18809]
- 106711530: protein toll-like [K18809]
- 18w (106711532): protein toll-like [K18809]
- Tollo (106711536): slit homolog 2 protein [K18809]
- Toll-6 (106711537): slit homolog 2 protein [K18809]
- 106711538: protein toll-like [K18809]
- 106711545: slit homolog 1 protein-like [K18809]
- 106718123: protein toll-like [K18809]
- Myd88 (106718991): myeloid differentiation primary response protein MyD88-A [K04729]
- 106720650: serine/threonine-protein kinase At5g01020 [K04733; EC 2.7.11.1]
- pll (106717349): serine/threonine-protein kinase pelle-like [K04730; EC 2.7.11.1]
- cact (106712709): NF-kappa-B inhibitor cactus-like [K04734]
- Dorsal (106719377): embryonic polarity protein dorsal-like [K09254]
- 106714541: peptidoglycan-recognition protein LB-like isoform X1 [K24076; EC 3.5.1.28]
- 106714542: peptidoglycan-recognition protein LB-like isoform X1 [K24076; EC 3.5.1.28]
- 106714563: peptidoglycan-recognition protein LB-like [K24076; EC 3.5.1.28]
- 106714567: peptidoglycan-recognition protein LB-like [K24076; EC 3.5.1.28]
- 106717106: uncharacterized protein LOC106717106 isoform X1 [K24075]
- pirk (106714238): uncharacterized protein LOC106714238 [K20701]
- eff (106719418): ubiquitin-conjugating enzyme E2-17 kDa [K06689; EC 2.3.2.23]
- [EC:2.3.2.23]
- Diap2 (106714052): baculoviral IAP repeat-containing protein 7-like [K16060]
- Uev1A (106719129): ubiquitin-conjugating enzyme E2 variant 2 [K10704]
- Ubc13 (106713911): ubiquitin-conjugating enzyme E2 N [K10580; EC 2.3.2.23]
- imd (106717608): uncharacterized protein LOC106717608 [K20699]
- 106714892: fas-associated death domain protein-like [K02373]
- Dredd (106720189): caspase-8 [K04398; EC 3.4.22.61]
- Tak1 (106721022): mitogen-activated protein kinase kinase kinase 7-like [K04427; EC 2.7.11.25]
- Tab2 (106721029): uncharacterized protein DDB_G0284459 isoform X1 [K04404]
- lic (106718087): dual specificity mitogen-activated protein kinase kinase 6 [K04432; EC 2.7.12.2]
- P38mapk (106709262): mitogen-activated protein kinase 14B-like isoform X1 [K04441; EC 2.7.11.24]
- Atf-2 (106715142): uncharacterized protein LOC106715142 [K04450]
- Duox (106717948): dual oxidase isoform X1 [K13411; EC 1.6.3.1, 1.11.1.-]
- hep (106711754): dual specificity mitogen-activated protein kinase kinase 7-like [K04431; EC 2.7.12.2]
- bsk (106713114): stress-activated protein kinase JNK [K04440; EC 2.7.11.24]
- Jra (106715838): transcription factor jun-D [K04448]
- kay (106721634): transcription factor kayak isoform X1 [K09031]
- IKKbeta (106711966): inhibitor of nuclear factor kappa-B kinase subunit alpha [K07209; EC 2.7.11.10]
- 106715320: ankyrin-3-like [K09255]
- 106719996: ankyrin-2-like isoform X1 [K09255]
- Rel (106720577): uncharacterized protein LOC106720577 [K02580]
- casp (106716484): FAS-associated factor 1 [K20703]

The pathway described above: Toll and Imd signaling pathway - Papilio machaon (common yellow swallowtail)
KEGG pathway pmac04624
Class: Organismal Systems > Immune system

Insects, such as Drosophila, have evolved complex mechanisms to combat microbial infection. TOLL and IMD pathways are responsible for the immune response that functions through the production of antimicrobial peptides (AMPs). The TOLL pathway mainly detects fungi, Gram-positive bacteria and virulence factors (proteases et al.). Activation of the TOLL pathway results in degradation of Cactus and localization of Dorsal and Dif to the nucleus. On the other hand, the IMD pathway responses to Gram-negative bacteria and leads to the activation of Relish. Dorsal, Dif and Relish induce the transcriptional up-regulation of AMPs in the nucleus.
